# Protein biosynthesis > ribosome biogenesis > small ribosomal subunit (SSU) > SSU proteome > component RPS2

Organism: Petunia axillaris
Source: MapMan bin assignment (PLAZA 5.0)

Genes assigned to this bin (2):
- Peaxi162Scf00066g01127
- Peaxi162Scf00505g00045

Identifier: 17.1.3.1.2
Parent bin: Protein biosynthesis > ribosome biogenesis > small ribosomal subunit (SSU) > SSU proteome
